# Protein homeostasis > protein storage > seed storage protein activities > 11S globulin family

Organism: Beta vulgaris subsp. vulgaris
Source: MapMan bin assignment (MapMan store resource 534)

Protein homeostasis > protein storage > seed storage protein activities > 11S globulin family > globulin seed storage protein (CR) (5):
bv5_121160_seep bv5_121180_yxdi bv3_049000_eejt bv3_048980_adcg bv4_083520_zpqo

Protein homeostasis > protein storage > seed storage protein activities > 11S globulin family > globulin seed storage protein (4):
bv7_174610_mypi, bv7_174620_ahjs, bv5_114420_kcwp, bv7_159780_eagk

Identifier: 19.5.1.3
Parent bin: Protein homeostasis > protein storage > seed storage protein activities
Child terms with annotated genes: Protein homeostasis > protein storage > seed storage protein activities > 11S globulin family > globulin seed storage protein (CR) (5); Protein homeostasis > protein storage > seed storage protein activities > 11S globulin family > globulin seed storage protein (4)
